Path2Models BMID000000141254: Biosynthesis of vancomycin group antibiotics
Organism: Gallus gallus
1 reaction and 1 gene.
The model assigns no subsystems; reactions are grouped by the KEGG pathway of their KEGG reaction, so a group may be only a fragment of its pathway. Arrows are two-way because the pipeline did not curate directions.

reaction | equation | compartment | EC | gene rule | PMID
MNXR5009_i: dTDPglucose 4,6-hydro-lyase | H2O + dTDP-4-dehydro-6-deoxy-alpha-D-glucose <=> dTDP-alpha-D-glucose | intracellular | 4.2.1.46 | TGDS | -